A KEGG organism pathway
Organism: Desulfosporosinus acidiphilus (Prokaryotes > Bacteria > Clostridia > Desulfosporosinus)
The steps and any description are KEGG's general ones. This genome's genes are matched to them by orthology.

[Reaction sequence 1]
1. CO2 => CO. CO + H2O + 2 Oxidized ferredoxin <=> CO2 + 2 Reduced ferredoxin + 2 H+ (R07157, EC 1.2.7.4). Catalysed by anaerobic carbon-monoxide dehydrogenase iron sulfur subunit: Desaci_0261; anaerobic carbon-monoxide dehydrogenase catalytic subunit: Desaci_0709, Desaci_0260, Desaci_2975.
2. From the substrate of step 1: CO2 => Formate. Formate + NADP+ <=> CO2 + NADPH + H+ (R00134, EC 1.17.1.10). Catalysed by formate dehydrogenase (NADP+) alpha subunit: Desaci_0777.
3. Formate + Tetrahydrofolate => 10-Formyltetrahydrofolate. Tetrahydrofolate + Formate + ATP <=> ADP + Orthophosphate + 10-Formyltetrahydrofolate (R00943, EC 6.3.4.3). Catalysed by formate--tetrahydrofolate ligase: Desaci_0075, Desaci_2786.
4. 10-Formyltetrahydrofolate => 5,10-Methenyltetrahydrofolate. 5,10-Methenyltetrahydrofolate + H2O <=> 10-Formyltetrahydrofolate + H+ (R01655, EC 3.5.4.9). Catalysed by methylenetetrahydrofolate dehydrogenase (NADP+) / methenyltetrahydrofolate cyclohydrolase: Desaci_2520, Desaci_3339; methenyltetrahydrofolate cyclohydrolase: Desaci_3338, Desaci_4228.
5. 5,10-Methenyltetrahydrofolate => 5,10-Methylenetetrahydrofolate. 5,10-Methylenetetrahydrofolate + NADP+ <=> 5,10-Methenyltetrahydrofolate + NADPH (R01220, EC 1.5.1.5). Catalysed by methylenetetrahydrofolate dehydrogenase (NADP+) / methenyltetrahydrofolate cyclohydrolase: Desaci_2520, Desaci_3339.
6. 5,10-Methylenetetrahydrofolate => 5-Methyltetrahydrofolate. 5-Methyltetrahydrofolate + NAD+ <=> 5,10-Methylenetetrahydrofolate + NADH + H+ (R07168, EC 1.5.1.54). Catalysed by methylenetetrahydrofolate reductase (NADH): Desaci_2270, Desaci_2526.
7. CO + 5-Methyltetrahydrofolate => Tetrahydrofolate + Acetyl-CoA. 5-Methyltetrahydrofolate + Co(I) corrinoid protein + H+ <=> Methyl-Co(III) corrinoid protein + Tetrahydrofolate (R02289, EC 2.1.1.258, 2.1.1.385). Catalysed by 5-methyltetrahydrofolate corrinoid/iron sulfur protein methyltransferase: Desaci_2969, Desaci_2790, Desaci_2831; [methyl-Co(III) methoxylated-aromatic-compound-specific corrinoid protein]---tetrahydrofolate methyltransferase: Desaci_1203. Then: Acetyl-CoA + Co(I) corrinoid protein + H+ <=> CO + Methyl-Co(III) corrinoid protein + CoA (R08433, EC 2.3.1.169). Catalysed by acetyl-CoA synthase: Desaci_2974. Alternatively: Tetrahydrofolate + Acetyl-CoA <=> 5-Methyltetrahydrofolate + CoA + CO (R10243, EC 2.1.1.258, 2.3.1.169). Catalysed by acetyl-CoA decarbonylase/synthase, CODH/ACS complex subunit delta: Desaci_2970; acetyl-CoA decarbonylase/synthase, CODH/ACS complex subunit gamma: Desaci_2973; acetyl-CoA synthase: Desaci_2974; 5-methyltetrahydrofolate corrinoid/iron sulfur protein methyltransferase: Desaci_2969, Desaci_2790, Desaci_2831.

[Reaction sequence 2]
1. Acetyl-CoA <=> Acetyl phosphate. Acetyl-CoA + Orthophosphate <=> CoA + Acetyl phosphate (R00230, EC 2.3.1.8). Catalysed by putative phosphotransacetylase: Desaci_3727.
2. Acetyl phosphate <=> Acetate. ATP + Acetate <=> ADP + Acetyl phosphate (R00315, EC 2.7.2.1). Catalysed by acetate kinase: Desaci_3663.

[Reaction sequence 3 (genes listed for only part of it)]
1. Acetyl-CoA => Pyruvate. 2 Reduced ferredoxin + Acetyl-CoA + CO2 + 2 H+ <=> 2 Oxidized ferredoxin + Pyruvate + CoA (R01196, EC 1.2.7.1, 1.2.7.11). Catalysed by 2-oxoglutarate/2-oxoacid ferredoxin oxidoreductase subunit alpha: Desaci_3320, Desaci_2297, Desaci_0644; 2-oxoglutarate/2-oxoacid ferredoxin oxidoreductase subunit beta: Desaci_3319, Desaci_2298, Desaci_0645; pyruvate-ferredoxin/flavodoxin oxidoreductase: Desaci_0432, Desaci_0024. Alternatively: Pyruvate + CoA + Oxidized flavodoxin <=> Acetyl-CoA + CO2 + Reduced flavodoxin (R10866, EC 1.2.8.1). Catalysed by pyruvate-ferredoxin/flavodoxin oxidoreductase: Desaci_0432, Desaci_0024.
2. Pyruvate => Phosphoenolpyruvate. ATP + Pyruvate + H2O <=> AMP + Phosphoenolpyruvate + Orthophosphate (R00199, EC 2.7.9.2). Catalysed by pyruvate, water dikinase: Desaci_2108. Alternatively: ATP + Pyruvate + Orthophosphate <=> AMP + Phosphoenolpyruvate + Diphosphate (R00206, EC 2.7.9.1). Catalysed by pyruvate, orthophosphate dikinase: Desaci_3988.
3. Phosphoenolpyruvate => Oxaloacetate. Reaction R00345. No gene is listed for this step.
- Alternative to steps 2-3: Pyruvate => Oxaloacetate. ATP + Pyruvate + HCO3- <=> ADP + Orthophosphate + Oxaloacetate (R00344, EC 6.4.1.1). Catalysed by pyruvate carboxylase: Desaci_2175.
4. Oxaloacetate => (S)-Malate. Reaction R00342. No gene is listed for this step.
5. (S)-Malate <=> Fumarate. (S)-Malate <=> Fumarate + H2O (R01082, EC 4.2.1.2). Catalysed by fumarate hydratase subunit alpha: Desaci_0139, Desaci_4367; fumarate hydratase subunit beta: Desaci_0140, Desaci_4366.
6. Fumarate <=> Succinate. Quinone + Succinate <=> Hydroquinone + Fumarate (R02164, EC 1.3.5.1). Catalysed by succinate dehydrogenase flavoprotein subunit: Desaci_0136; succinate dehydrogenase iron-sulfur subunit: Desaci_0135; succinate dehydrogenase cytochrome b subunit: Desaci_0137.
7. Succinate => Succinyl-CoA. ATP + Succinate + CoA <=> ADP + Orthophosphate + Succinyl-CoA (R00405, EC 6.2.1.5). Catalysed by succinyl-CoA synthetase alpha subunit: Desaci_0693, Desaci_2384, Desaci_1891, Desaci_0227; succinyl-CoA synthetase beta subunit: Desaci_0692, Desaci_2383, Desaci_1890, Desaci_0225.
8. Succinyl-CoA => 2-Oxoglutarate. 2 Reduced ferredoxin + Succinyl-CoA + CO2 + 2 H+ <=> 2 Oxidized ferredoxin + 2-Oxoglutarate + CoA (R01197, EC 1.2.7.11, 1.2.7.3). Catalysed by 2-oxoglutarate/2-oxoacid ferredoxin oxidoreductase subunit alpha: Desaci_3320, Desaci_2297, Desaci_0644; 2-oxoglutarate/2-oxoacid ferredoxin oxidoreductase subunit beta: Desaci_3319, Desaci_2298, Desaci_0645; 2-oxoglutarate ferredoxin oxidoreductase subunit delta: Desaci_3321, Desaci_2296; 2-oxoglutarate ferredoxin oxidoreductase subunit gamma: Desaci_3318, Desaci_2299.
9. 2-Oxoglutarate => Isocitrate. Reaction R00267. No gene is listed for this step.
10. Isocitrate => cis-Aconitate. Reaction R01900. No gene is listed for this step.
11. cis-Aconitate => Citrate. Reaction R01325. No gene is listed for this step.
12. Citrate => (3S)-Citryl-CoA. Reaction R01322. No gene is listed for this step.
13. (3S)-Citryl-CoA => Oxaloacetate + Acetyl-CoA. Reaction R00354. No gene is listed for this step.

[Further reactions]
- Acetyl-CoA => Malonyl-CoA. ATP + Acetyl-CoA + HCO3- <=> ADP + Orthophosphate + Malonyl-CoA (R00742, EC 6.4.1.2). Catalysed by acetyl-CoA carboxylase, biotin carboxylase subunit: Desaci_3346, Desaci_2151, Desaci_1896; acetyl-CoA carboxylase carboxyl transferase subunit alpha: Desaci_1772; acetyl-CoA carboxylase carboxyl transferase subunit beta: Desaci_1771; acetyl-CoA carboxylase biotin carboxyl carrier protein: Desaci_2150.
- (S)-Methylmalonyl-CoA => (R)-Methylmalonyl-CoA. (R)-Methylmalonyl-CoA <=> (S)-Methylmalonyl-CoA (R02765, EC 5.1.99.1). Catalysed by methylmalonyl-CoA/ethylmalonyl-CoA epimerase: Desaci_1894.
- (R)-Methylmalonyl-CoA <=> Succinyl-CoA (R00833, EC 5.4.99.2). Catalysed by methylmalonyl-CoA mutase, N-terminal domain: Desaci_1892, Desaci_2814; methylmalonyl-CoA mutase, C-terminal domain: Desaci_1893, Desaci_2813.
- 4-Hydroxybutyryl-CoA => Crotonoyl-CoA. 4-Hydroxybutyryl-CoA <=> Crotonoyl-CoA + H2O (R10782, EC 4.2.1.120). Catalysed by 4-hydroxybutyryl-CoA dehydratase / vinylacetyl-CoA-Delta-isomerase: Desaci_1680, Desaci_1066.
- Acetoacetyl-CoA => Acetyl-CoA. 2 Acetyl-CoA <=> CoA + Acetoacetyl-CoA (R00238, EC 2.3.1.9). Catalysed by acetyl-CoA C-acetyltransferase: Desaci_2605, Desaci_2925, Desaci_0427, Desaci_0699, Desaci_0702, Desaci_2717, Desaci_2721, Desaci_3612.
- Acetate => Acetyl-CoA. ATP + Acetate + CoA <=> AMP + Diphosphate + Acetyl-CoA (R00235, EC 6.2.1.1). Catalysed by acetyl-CoA synthetase: Desaci_0451, Desaci_1899.

This pathway is Carbon fixation pathways in prokaryotes - Desulfosporosinus acidiphilus.
KEGG pathway dai00720
Class: Metabolism > Energy metabolism

[Modules complete in this genome]
- Reductive acetyl-CoA pathway (Wood-Ljungdahl pathway) (M00377)
- Phosphate acetyltransferase-acetate kinase pathway, acetyl-CoA => acetate (M00579)
